Two-component system - Halomonas alkalicola
KEGG pathway halw02020
Organism: Halomonas alkalicola (Prokaryotes > Bacteria > other Gammaproteobacteria > Halomonas)
Derived from the reference map by orthology, which does not show that the pathway is active here.
Only part of this genome's gene assignments is listed here.
Class: Environmental Information Processing > Signal transduction

Interactions and regulation (reference wiring, genes placed by orthology)
- Key: -> activation, -| inhibition, => induced expression, =| repressed expression, --- binding, -+- dissociation, ..> indirect effect, -/- lost interaction, ... state change.
- Orthophosphate is linked to phoR (relation type not given)
- phoR -> phoB (phosphorylation)
- Nitrate/Nitrite is linked to B6N23_10695 [narX] (relation type not given)
- B6N23_10695 [narX] -> narL (phosphorylation)
- narL =| frdA; B6N23_03690 [frdB]; B6N23_03695 [frdC]; frdD
- narL => narI
- B6N23_14210 [qseB] => B6N23_14480 [fliC]
- Nitrogen is linked to glnL (relation type not given)
- glnL -> ntrC (phosphorylation)
- ntrC => glnA group (glnA, B6N23_04655 [glnA], B6N23_04690 [glnA], B6N23_13400 [glnA])

Genes
- B6N23_12140: NAD-dependent malic enzyme [K00027; EC 1.1.1.38]
- frdA (B6N23_03685): fumarate reductase (quinol) flavoprotein subunit [K00244; EC 1.3.5.1]
- B6N23_03690: succinate dehydrogenase/fumarate reductase iron-sulfur subunit [K00245; EC 1.3.5.1]
- B6N23_03695: fumarate reductase subunit C [K00246]
- frdD (B6N23_03700): fumarate reductase subunit FrdD [K00247]
- narI (B6N23_10720): nitrate reductase gamma subunit [K00374; EC 1.7.5.1, 1.7.99.-]
- ccoN (B6N23_06810): cytochrome c oxidase cbb3-type subunit I [K00404; EC 7.1.1.9]
- ccoO (B6N23_06815): cytochrome c oxidase cbb3-type subunit II [K00405]
- ccoP (B6N23_06825): cytochrome c oxidase cbb3-type subunit III [K00406]
- petA (B6N23_04435): ubiquinol-cytochrome c reductase iron-sulfur subunit [K00411; EC 7.1.1.8]
- cydB (B6N23_01680): cytochrome bd ubiquinol oxidase subunit II [K00426; EC 7.1.1.7]
- B6N23_06095: acetyl-CoA acetyltransferase [K00626; EC 2.3.1.9]
- B6N23_09100: acetyl-CoA C-acetyltransferase [K00626; EC 2.3.1.9]
- bktB (B6N23_11005): beta-ketothiolase BktB [K00626; EC 2.3.1.9]
- B6N23_16120: acetyl-CoA C-acyltransferase [K00626; EC 2.3.1.9]
- B6N23_08550: glutaminase [K01425; EC 3.5.1.2]
- kdpA (B6N23_05430): potassium-transporting ATPase potassium-binding subunit [K01546]
- kdpB (B6N23_05425): potassium-transporting ATPase ATP-binding subunit [K01547; EC 7.2.2.6]
- kdpC (B6N23_05420): potassium-transporting ATPase KdpC subunit [K01548]
- B6N23_04655: glutamine synthetase family protein [K01915; EC 6.3.1.2]
- B6N23_04690: glutamine synthetase family protein [K01915; EC 6.3.1.2]
- glnA (B6N23_11235): glutamate--ammonia ligase [K01915; EC 6.3.1.2]
- B6N23_13400: glutamine synthetase [K01915; EC 6.3.1.2]
- B6N23_02145: polysaccharide export protein [K01991]
- dnaA (B6N23_09845): chromosomal replication initiator protein [K02313]
- B6N23_14480: flagellin FliC [K02406]
- B6N23_13265: sigma 54-interacting transcriptional regulator [K02584]
- B6N23_14555: methyl-accepting chemotaxis protein [K03406]
- csrA (B6N23_12530): carbon storage regulator [K03563]
- uraH (B6N23_13560): 5-hydroxyisourate hydrolase [K07127; EC 3.5.2.17]
- msrP (B6N23_01655): methionine sulfoxide reductase catalytic subunit [K07147; EC 1.8.-.-]
- msrP (B6N23_15055): methionine sulfoxide reductase catalytic subunit [K07147; EC 1.8.-.-]
- phoR (B6N23_10100): two-component system, OmpR family, phosphate regulon sensor histidine kinase PhoR [K07636; EC 2.7.13.3]
- B6N23_13775: ATP-binding protein [K07642; EC 2.7.13.3]
- phoB (B6N23_10105): two-component system, OmpR family, phosphate regulon response regulator PhoB [K07657]
- B6N23_14210: response regulator transcription factor [K07666]
- B6N23_10695: type IV pili methyl-accepting chemotaxis transducer N-terminal domain-containing protein [K07673; EC 2.7.13.3]
- narL (B6N23_10690): two-component system, NarL family, nitrate/nitrite response regulator NarL [K07684]
- glnL (B6N23_11245): two-component system, NtrC family, nitrogen regulation sensor histidine kinase GlnL [K07708; EC 2.7.13.3]
- ntrC (B6N23_11250): two-component system, NtrC family, nitrogen regulation response regulator GlnG [K07712]
- glrR (B6N23_12700): two-component system, NtrC family, response regulator GlrR [K07715]
- B6N23_13275: molybdopterin-dependent oxidoreductase [K08357]
- nrfD (B6N23_13280): tetrathionate reductase subunit C [K08359]
- B6N23_14415: porin [K09476]
- B6N23_10935: manganese transport system ATP-binding protein [K11603; EC 7.2.2.5]
- B6N23_02720: TRAP transporter substrate-binding protein [K11688]
- B6N23_03055: TRAP transporter substrate-binding protein [K11688]
- B6N23_08640: TRAP transporter substrate-binding protein [K11688]
- B6N23_13650: DctP family TRAP transporter solute-binding subunit [K11688]
- B6N23_01540: TRAP transporter small permease [K11689]
- B6N23_02280: TRAP transporter small permease [K11689]
- B6N23_03060: TRAP transporter small permease subunit [K11689]
- B6N23_13385: TRAP transporter small permease subunit [K11689]
- B6N23_08630: TRAP transporter large permease subunit [K11690]
- B6N23_13390: TRAP transporter large permease subunit [K11690]
- B6N23_16515: TolC family protein [K12340]
- B6N23_00990: ATP-binding protein [K15011; EC 2.7.13.3]
- msrQ (B6N23_15050): protein-methionine-sulfoxide reductase heme-binding subunit MsrQ [K17247]
- B6N23_02130: low molecular weight protein-tyrosine-phosphatase [K25307; EC 3.1.3.48]
